Cell wall organisation > hemicellulose > xyloglucan > modification and degradation > 1,2-alpha-fucosidase
Beta vulgaris, MapMan bin assignment (PLAZA 5.0)

Identifier: 21.2.1.2.3
Parent bin: Cell wall organisation > hemicellulose > xyloglucan > modification and degradation

Genes assigned to this bin (1):
- EL10Ac9g22257
